Protein biosynthesis > ribosome biogenesis > small ribosomal subunit (SSU) > SSU proteome > component RPS3a
Prasinoderma coloniale, MapMan bin assignment (PLAZA 5.0)

Identifier: 17.1.3.1.4
Parent bin: Protein biosynthesis > ribosome biogenesis > small ribosomal subunit (SSU) > SSU proteome

Genes assigned to this bin (1):
- PRCOL_00001213
